Chorismate biosynthesis in Bartonella birtlesii LL-WM9

Class: Metabolic intermediate biosynthesis. Proteins placed by automatic annotation (unreviewed entries).

Sub-pathway: chorismate from D-erythrose 4-phosphate and phosphoenolpyruvate
Step 2 of 7: 3-dehydroquinate synthase (EC 4.2.3.4). Genes: aroB (ME7_01012, J0YP58)
  7-phospho-2-dehydro-3-deoxy-D-arabino-heptonate = 3-dehydroquinate + phosphate [RHEA:21968]
Step 3 of 7: 3-dehydroquinate dehydratase (EC 4.2.1.10). Genes: aroQ (ME7_01156, J1IWY0)
  3-dehydroquinate = 3-dehydroshikimate + H2O [RHEA:21096]
Step 4 of 7: shikimate dehydrogenase (NADP(+)) (EC 1.1.1.25). Genes: aroE (ME7_01046, J1IXV9)
  shikimate + NADP(+) = 3-dehydroshikimate + NADPH + H(+) [RHEA:17737]
Step 5 of 7: shikimate kinase (EC 2.7.1.71). Genes: aroK (ME7_01011, J1IXS9)
  shikimate + ATP = 3-phosphoshikimate + ADP + H(+) [RHEA:13121]
Step 6 of 7: 3-phosphoshikimate 1-carboxyvinyltransferase (EC 2.5.1.19). Genes: aroA (ME7_01133, J0Q0U1)
  3-phosphoshikimate + phosphoenolpyruvate = 5-O-(1-carboxyvinyl)-3-phosphoshikimate + phosphate [RHEA:21256]
Step 7 of 7: chorismate synthase (EC 4.2.3.5). Genes: aroC (ME7_00257, J0PZW2)
  5-O-(1-carboxyvinyl)-3-phosphoshikimate = chorismate + phosphate [RHEA:21020]
